UDP-alpha-D-glucuronate biosynthesis in Hyaloperonospora arabidopsidis Emoy2

Class: Nucleotide-sugar biosynthesis. Proteins placed by automatic annotation (unreviewed entries).

Sub-pathway: UDP-alpha-D-glucuronate from UDP-alpha-D-glucose
Step 1 of 1: UDP-glucose 6-dehydrogenase (EC 1.1.1.22). Genes: HpaG800525 (M4B2M7)
  UDP-alpha-D-glucose + 2 NAD(+) + H2O = UDP-alpha-D-glucuronate + 2 NADH + 3 H(+) [RHEA:23596]
